MapMan bin: RNA processing > pre-mRNA splicing > U12-type-intron-specific minor spliceosome > U11/U12 small nuclear ribonucleoprotein particle (snRNP) > RNA chaperone (U11/U12-31K)
Species: Trochodendron aralioides
Database: MapMan bin assignment (PLAZA 5.0)
Identifier: 16.2.4.2.3
Parent bin: RNA processing > pre-mRNA splicing > U12-type-intron-specific minor spliceosome > U11/U12 small nuclear ribonucleoprotein particle (snRNP)

Genes assigned to this bin (1):
- TAR633G2602
